3-deoxy-D-manno-octulosonate biosynthesis in Aquirhabdus parva

Class: Carbohydrate biosynthesis. Proteins placed by automatic annotation (unreviewed entries).

Sub-pathway: 3-deoxy-D-manno-octulosonate from D-ribulose 5-phosphate
Step 2 of 3: 3-deoxy-8-phosphooctulonate synthase (EC 2.5.1.55). Genes: kdsA (HYN46_04535, A0A345P4H1)
  D-arabinose 5-phosphate + phosphoenolpyruvate + H2O = 3-deoxy-alpha-D-manno-2-octulosonate-8-phosphate + phosphate [RHEA:14053]
